EMBL GEMs Desulfuromonas acetexigens: Nucleotide Metabolism
Organism: Desulfuromonas acetexigens
4 reactions and 5 genes.
The model file names no subsystems; reactions are grouped by the subsystem or pathway that their identifiers have in BiGG, VMH, KEGG or MetaCyc, so a group may be only a fragment of its pathway.

1. Adenylate kinase (Inorganic triphosphate), EC 2.7.4.3
   AMP + Inorganic triphosphate <=> ADP + Diphosphate  (cytosol)
   Genes: WP_092054095.1

2. CMP deaminase, EC 3.5.4.12
   CMP + H+ + H2O => Ammonium + UMP  (cytosol)
   Genes: WP_092056795.1 or WP_092057283.1

3. CTP synthase  NH3, EC 6.3.4.2
   ATP + Ammonium + UTP => ADP + CTP + 2 H+ + Phosphate  (cytosol)
   Genes: WP_092053291.1

4. 5-Methylcytosine aminohydrolase, EC 3.5.4.1
   H+ + H2O + 5-Methylcytosine <=> Ammonium + Thymine  (cytosol)
   Genes: WP_092058125.1